# Protein biosynthesis > organelle machinery > translation termination

Organism: Physcomitrium patens
Source: MapMan bin assignment (MapMan store resource 542)

Protein biosynthesis > organelle machinery > translation termination > peptide chain release factor (PrfA) (2):
- pp3c21_7210v3.1
- pp3c7_80v3.1

Protein biosynthesis > organelle machinery > translation termination > peptide chain release factor (PrfB) (2):
pp3c3_11640v3.1, pp3c21_10940v3.1

Protein biosynthesis > organelle machinery > translation termination > ribosome recycling factor (RRF) (2):
pp3c24_18680v3.1, pp3c18_6870v3.1

Identifier: 17.6.5
Parent bin: Protein biosynthesis > organelle machinery
Child terms with annotated genes: Protein biosynthesis > organelle machinery > translation termination > peptide chain release factor (PrfA) (2); Protein biosynthesis > organelle machinery > translation termination > peptide chain release factor (PrfB) (2); Protein biosynthesis > organelle machinery > translation termination > ribosome recycling factor (RRF) (2)
